A KEGG organism pathway
Organism: Streptomyces harbinensis (Prokaryotes > Bacteria > Actinomycetota > Streptomyces)
The steps and any description are KEGG's general ones. This genome's genes are matched to them by orthology.
Only part of this genome's gene assignments is listed here.

## Genes
* HUT13_09065: DNA-directed RNA polymerase subunit alpha [K03040; EC 2.7.7.6]
* rpoB (HUT13_09300): DNA-directed RNA polymerase subunit beta [K03043; EC 2.7.7.6]
* HUT13_09295: DNA-directed RNA polymerase subunit beta' [K03046; EC 2.7.7.6]
* HUT13_02360: DNA-directed RNA polymerase subunit omega [K03060; EC 2.7.7.6]

Name of this pathway: RNA polymerase - Streptomyces harbinensis
KEGG pathway shar03020
Class: Genetic Information Processing > Transcription
